Peptidyl-diphthamide biosynthesis in Thalassiosira pseudonana

Class: Protein modification. Proteins placed by automatic annotation (unreviewed entries).

Member: 2-(3-amino-3-carboxypropyl)histidine synthase (EC 2.5.1.108). Genes: THAPSDRAFT_33476 (B8BZH1)
  L-histidyl-[translation elongation factor 2] + S-adenosyl-L-methionine = 2-[(3S)-amino-3-carboxypropyl]-L-histidyl-[translation elongation factor 2] + S-methyl-5'-thioadenosine + H(+) [RHEA:36783]
Member: diphthine methyl ester synthase (EC 2.1.1.314). Genes: THAPSDRAFT_20788 (B8BQN6)
  2-[(3S)-amino-3-carboxypropyl]-L-histidyl-[translation elongation factor 2] + 4 S-adenosyl-L-methionine = diphthine methyl ester-[translation elongation factor 2] + 4 S-adenosyl-L-homocysteine + 3 H(+) [RHEA:42652]
Other members. Genes: THAPSDRAFT_23679 (B8C6G2)
